Pyrroloquinoline quinone biosynthesis in Amycolatopsis acidicola

Class: Cofactor biosynthesis. Proteins placed by automatic annotation (unreviewed entries).

Member: pyrroloquinoline-quinone synthase (EC 1.3.3.11). Genes: pqqC (FPZ12_003600, A0A5N0VK28)
  6-(2-amino-2-carboxyethyl)-7,8-dioxo-1,2,3,4,7,8-hexahydroquinoline-2,4-dicarboxylate + 3 O2 = pyrroloquinoline quinone + 2 H2O2 + 2 H2O + H(+) [RHEA:10692]
Member: PqqA peptide cyclase (EC 1.21.98.4). Genes: pqqE (FPZ12_003610, A0A5N0VLJ3)
  [PQQ precursor protein] + S-adenosyl-L-methionine = E-Y cross-linked-[PQQ precursor protein] + 5'-deoxyadenosine + L-methionine + H(+) [RHEA:56836]
Other members. Genes: pqqB (FPZ12_003595, A0A5N0VI39), pqqD (FPZ12_003605, A0A5N0VI66)
